Organism: Oryza sativa Japonica Group

Ligands in cell-cell communication lists:
Os01g0955000: listed by PlantPhoneDB; from orthologs
Os03g0826600: listed by PlantPhoneDB; from orthologs
PLA2-III (Phospholipase A2 homolog 3): listed by PlantPhoneDB; from orthologs
Q0DM59: listed by PlantPhoneDB; from orthologs
Q7XPW9: listed by PlantPhoneDB; from orthologs

Receptor: PLD1
Protein name: Phospholipase D alpha 1